Pentose phosphate pathway in Paraburkholderia fungorum
Subsystem of Paraburkholderia_fungorum_MAG_01_testmultiplegenomes (TheMEMOLab/SalmonMicrobialGenomeAtlas_SMGA), a genome-scale metabolic model of Paraburkholderia fungorum. It holds 10 reactions and 7 genes.
The model file names no subsystems; reactions are grouped by the subsystem or pathway that their identifiers have in BiGG, VMH, KEGG or MetaCyc, so a group may be only a fragment of its pathway.

1. D ribose 5 phosphate aldose ketose isomerase (R_rxn00777), EC 5.3.1.6
   D-Ribulose 5-phosphate → Alpha-D-Ribose 5-phosphate  (cytosol)
   Genes: unknown gene

2. ATP D ribose 5 phosphate diphosphotransferase (R_rxn00770), EC 2.7.6.1
   ATP + Alpha-D-Ribose 5-phosphate ⇌ H+ + AMP + 5-Phospho-alpha-D-ribose 1-diphosphate  (cytosol)
   Genes: Paraburkholderia_fungorum_MAG_01__testmultiplegenomes.RAST.CDS.2328

3. Sedoheptulose 7 phosphate D glyceraldehyde 3 phosphate glycolaldehyde transferase (R_rxn01200), EC 2.2.1.1
   Glyceraldehyde 3-phosphate + Sedoheptulose 7-phosphate ⇌ Alpha-D-Ribose 5-phosphate + D-Xylulose 5-phosphate  (cytosol)
   Genes: Paraburkholderia_fungorum_MAG_01__testmultiplegenomes.RAST.CDS.2051

4. D Ribulose 5 phosphate 3 epimerase (R_rxn01116), EC 5.1.3.1
   D-Ribulose 5-phosphate ⇌ D-Xylulose 5-phosphate  (cytosol)
   Genes: Paraburkholderia_fungorum_MAG_01__testmultiplegenomes.RAST.CDS.1765

5. ATP D Gluconate 6 phosphotransferase (R_rxn01275), EC 2.7.1.12
   ATP + D-Gluconate → H+ + ADP + 6-Phospho-D-gluconate  (cytosol)
   Genes: Paraburkholderia_fungorum_MAG_01__testmultiplegenomes.RAST.CDS.2073

6. 6 Phospho D gluconate hydro lyase2 dehydro 3 deoxy 6 phospho D gluconate forming (R_rxn01477), EC 4.2.1.12
   6-Phospho-D-gluconate → H2O + 2-Dehydro-3-deoxy-D-gluconate 6-phosphate  (cytosol)
   Genes: Paraburkholderia_fungorum_MAG_01__testmultiplegenomes.RAST.CDS.2070

7. 2 dehydro 3 deoxy D gluconate 6 phosphate D glyceraldehyde 3 phosphate lyase (R_rxn03884), EC 4.1.2.-, 4.1.2.14
   2-Dehydro-3-deoxy-D-gluconate 6-phosphate → Pyruvate + Glyceraldehyde 3-phosphate  (cytosol)
   Genes: Paraburkholderia_fungorum_MAG_01__testmultiplegenomes.RAST.CDS.2071

8. 6 Phospho D gluconate hydro lyase2 dehydro 3 deoxy 6 phospho D gluconate forming (R_rxn15296), EC 4.2.1.12
   6-Phospho-D-gluconate → H2O + 2-Dehydro-3-deoxy-D-galactonate 6-phosphate  (cytosol)
   Genes: Paraburkholderia_fungorum_MAG_01__testmultiplegenomes.RAST.CDS.2070

9. sedoheptulose 7 phosphate D glyceraldehyde 3 phosphate glyceronetransferase (R_rxn01333), EC 2.2.1.2
   D-Fructose 6-phosphate + D-Erythrose 4-phosphate → Glyceraldehyde 3-phosphate + Sedoheptulose 7-phosphate  (cytosol)
   Genes: unknown gene

10. 6 Phospho D glucono 1 5 lactone lactonohydrolase (R_rxn01476), EC 3.1.1.31
   H2O + 6-phospho-D-glucono-1,5-lactone → H+ + 6-Phospho-D-gluconate  (cytosol)
   Genes: Paraburkholderia_fungorum_MAG_01__testmultiplegenomes.RAST.CDS.729